Organism: Opitutus terrae PB90-1, genome GCF_000019965.1 (Verrucomicrobiota); 2 of 2 orthologous groups of one pathway present.

- AdhE, Succinate-semialdehyde dehydrogenase (COG1012; EC 1.2.1.16): OTER_RS03615 (WP_012373542.1, 1028 aa), OTER_RS06560 (WP_012374118.1, 499 aa), OTER_RS08635 (WP_012374516.1, 510 aa), OTER_RS13535 (WP_012375486.1, 533 aa), OTER_RS21420 (WP_012377045.1, 452 aa)
- PutA, Proline dehydrogenase (COG0506; EC 1.5.5.2): OTER_RS03615 (WP_012373542.1, 1028 aa)

Pathway or system: Proline degradation.
